EMBL GEMs Capnocytophaga cynodegmi DSM 19736 E6447: Pyruvate metabolism
Organism: Capnocytophaga cynodegmi DSM 19736 E6447
5 reactions and 3 genes.
The model file names no subsystems; reactions are grouped by the subsystem or pathway that their identifiers have in BiGG, VMH, KEGG or MetaCyc, so a group may be only a fragment of its pathway.

- Acetate + ATP <-> Acetyl phosphate + ADP in the cytosol. Acetate kinase (EC 2.7.2.15), encoded by WP_018278404.1.
- Acetyl-CoA + Phosphate <-> Acetyl phosphate + CoA in the cytosol. Phosphotransacetylase (EC 2.3.1.8), encoded by WP_018278406.1.
- Ethanol + NAD+ <-> Acetaldehyde + H+ + NADH in the cytosol. Alcohol dehydrogenase (ethanol) (EC 1.1.1.71), encoded by WP_018279541.1.
- Acetaldehyde + CoA + NAD+ <-> Acetyl-CoA + H+ + NADH in the cytosol. Acetaldehyde dehydrogenase (acetylating) (EC 1.2.1.10), encoded by WP_018279541.1.
- L-Lactate <-> D-Lactate in the cytosol. Lactate racemase (EC 5.1.2.1), no gene assigned.